# Carbohydrate metabolism > galactose metabolism

Organism: Beta vulgaris
Source: MapMan bin assignment (PLAZA 5.0)

Carbohydrate metabolism > galactose metabolism > D-galactokinase (1):
EL10Ac3g05000

Identifier: 3.7
Parent bin: Carbohydrate metabolism
Child terms with annotated genes: Carbohydrate metabolism > galactose metabolism > D-galactokinase (1)
